Organism: Arthrobacter glacialis. Proteins placed by automatic annotation (unreviewed entries).

Sub-pathway: L-threonine from L-aspartate
Step 1 of 5: aspartate kinase (EC 2.7.2.4). Genes: CVS27_07315 (A0A2S3ZZP2)
  L-aspartate + ATP = 4-phospho-L-aspartate + ADP [RHEA:23776]
Step 2 of 5: aspartate-semialdehyde dehydrogenase (EC 1.2.1.11). Genes: asd (CVS27_06420, A0A2S3ZY37)
  L-aspartate 4-semialdehyde + phosphate + NADP(+) = 4-phospho-L-aspartate + NADPH + H(+) [RHEA:24284]
Step 3 of 5: homoserine dehydrogenase (EC 1.1.1.3). Genes: CVS27_04590 (A0A2S3ZZK2)
  L-homoserine + NAD(+) = L-aspartate 4-semialdehyde + NADH + H(+) [RHEA:15757]
  L-homoserine + NADP(+) = L-aspartate 4-semialdehyde + NADPH + H(+) [RHEA:15761]
Step 4 of 5: homoserine kinase (EC 2.7.1.39). Genes: thrB (CVS27_04580, A0A2S3ZYZ6)
  L-homoserine + ATP = O-phospho-L-homoserine + ADP + H(+) [RHEA:13985]
Step 5 of 5: threonine synthase (EC 4.2.3.1). Genes: CVS27_04585 (A0A2S4A057)
  O-phospho-L-homoserine + H2O = L-threonine + phosphate [RHEA:10840]

Not placed at a step:
Other members. Genes: CVS27_14305 (A0A2S3ZV96)

Pathway: L-threonine biosynthesis (amino-acid biosynthesis) in Arthrobacter glacialis.
